Purine and Pyrimidine Biosynthesis in Hyphomicrobium zavarzinii ATCC 27496 ZV 622
Subsystem of EMBL GEMs Hyphomicrobium zavarzinii ATCC 27496 ZV 622, a genome-scale metabolic model of Hyphomicrobium zavarzinii ATCC 27496 ZV 622. It holds 22 reactions and 19 genes.
The model file names no subsystems; reactions are grouped by the subsystem or pathway that their identifiers have in BiGG, VMH, KEGG or MetaCyc, so a group may be only a fragment of its pathway.

1. Adenylosuccinate synthase, EC 6.3.4.4
   L-Aspartate + GTP + IMP => N6-(1,2-Dicarboxyethyl)-AMP + GDP + 2 H+ + Phosphate  (cytosol)
   Genes: WP_020086863.1

2. Adenylsuccinate lyase, EC 4.3.2.2
   N6-(1,2-Dicarboxyethyl)-AMP <=> AMP + Fumarate  (cytosol)
   Genes: WP_020086530.1

3. Adenylosuccinate lyase, EC 4.3.2.2
   (S)-2-[5-Amino-1-(5-phospho-D-ribosyl)imidazole-4-carboxamido]succinate <=> 5-Amino-1-(5-Phospho-D-ribosyl)imidazole-4-carboxamide + Fumarate  (cytosol)
   Genes: WP_020086530.1

4. Phosphoribosylaminoimidazolecarboxamide formyltransferase, EC 2.1.2.3
   10-Formyltetrahydrofolate + 5-Amino-1-(5-Phospho-D-ribosyl)imidazole-4-carboxamide <=> 5-Formamido-1-(5-phospho-D-ribosyl)imidazole-4-carboxamide + 5,6,7,8-Tetrahydrofolate  (cytosol)
   Genes: WP_020085742.1

5. IMP cyclohydrolase, EC 3.5.4.10
   H2O + IMP <=> 5-Formamido-1-(5-phospho-D-ribosyl)imidazole-4-carboxamide  (cytosol)
   Genes: WP_020085742.1

6. Phosphoribosylglycinamide formyltransferase, EC 2.1.2.2
   10-Formyltetrahydrofolate + N1-(5-Phospho-D-ribosyl)glycinamide <=> N2-Formyl-N1-(5-phospho-D-ribosyl)glycinamide + H+ + 5,6,7,8-Tetrahydrofolate  (cytosol)
   Genes: WP_020084528.1

7. Phosphoribosylformylglycinamidine synthase, EC 6.3.5.3
   ATP + N2-Formyl-N1-(5-phospho-D-ribosyl)glycinamide + L-Glutamine + H2O => ADP + 2-(Formamido)-N1-(5-phospho-D-ribosyl)acetamidine + L-Glutamate + H+ + Phosphate  (cytosol)
   Genes: WP_020086522.1

8. Phosphoribosylaminoimidazole synthase, EC 6.3.3.1
   ATP + 2-(Formamido)-N1-(5-phospho-D-ribosyl)acetamidine => ADP + 5-amino-1-(5-phospho-D-ribosyl)imidazole + 2 H+ + Phosphate  (cytosol)
   Genes: WP_020084529.1

9. Aspartate carbamoyltransferase, EC 2.1.3.2
   L-Aspartate + Carbamoyl phosphate => N-Carbamoyl-L-aspartate + H+ + Phosphate  (cytosol)

10. Dihydroorotase, EC 3.5.2.3
   (S)-Dihydroorotate + H2O <=> N-Carbamoyl-L-aspartate + H+  (cytosol)

11. CTP synthase (glutamine), EC 6.3.4.2
   ATP + L-Glutamine + H2O + UTP => ADP + CTP + L-Glutamate + 2 H+ + Phosphate  (cytosol)
   Genes: WP_020086907.1

12. Dihydoorotic acid dehydrogenase (quinone8)
   (S)-Dihydroorotate + Ubiquinone-8 => Orotate + Ubiquinol-8  (cytosol)
   Genes: WP_020087051.1

13. Orotate phosphoribosyltransferase, EC 2.4.2.10
   Orotidine 5'-phosphate + Diphosphate <=> Orotate + 5-Phospho-alpha-D-ribose 1-diphosphate  (cytosol)
   Genes: WP_026867959.1

14. Glutamine phosphoribosyldiphosphate amidotransferase, EC 2.4.2.14
   L-Glutamine + H2O + 5-Phospho-alpha-D-ribose 1-diphosphate => L-Glutamate + Diphosphate + 5-Phospho-beta-D-ribosylamine  (cytosol)
   Genes: WP_020086619.1 or WP_026868130.1

15. Phosphoribosylglycinamide synthase, EC 6.3.4.13
   ATP + Glycine + 5-Phospho-beta-D-ribosylamine <=> ADP + N1-(5-Phospho-D-ribosyl)glycinamide + H+ + Phosphate  (cytosol)
   Genes: WP_020084529.1 or WP_020087753.1

16. Dihydroorotic acid (menaquinone-8)
   (S)-Dihydroorotate + Menaquinone 8 => Menaquinol 8 + Orotate  (cytosol)
   Genes: WP_020087051.1

17. Dihydoorotic acid dehydrogenase  irreversible, EC 1.3.99.11
   (S)-Dihydroorotate + O2 => Hydrogen peroxide + Orotate  (cytosol)
   Genes: WP_020087051.1

18. IMP dehydrogenase, EC 1.1.1.205
   H2O + IMP + NAD+ => H+ + NADH + Xanthosine 5'-phosphate  (cytosol)
   Genes: WP_020086445.1 or WP_020665350.1

19. GMP synthase, EC 6.3.5.2
   ATP + Ammonium + Xanthosine 5'-phosphate => AMP + GMP + 2 H+ + Diphosphate  (cytosol)
   Genes: WP_020084416.1 or WP_020085626.1 or WP_020086764.1

20. GMP synthase, EC 6.3.5.2
   ATP + L-Glutamine + H2O + Xanthosine 5'-phosphate => AMP + L-Glutamate + GMP + 2 H+ + Diphosphate  (cytosol)
   Genes: WP_020084416.1 or WP_020085626.1 or WP_020086764.1

21. Orotidine-5'-phosphate decarboxylase, EC 4.1.1.23
   H+ + Orotidine 5'-phosphate => CO2 + UMP  (cytosol)
   Genes: WP_020084135.1

22. Phosphoribosylaminoimidazolesuccinocarboxamide synthase, EC 6.3.2.6
   5-amino-1-(5-phospho-D-ribosyl)imidazole-4-carboxylate + L-Aspartate + ATP => (S)-2-[5-Amino-1-(5-phospho-D-ribosyl)imidazole-4-carboxamido]succinate + ADP + H+ + Phosphate  (cytosol)
   Genes: WP_026868114.1

Genes: WP_020086530.1, WP_020086863.1, WP_020085742.1, WP_020086907.1, WP_020087051.1, WP_020084528.1, WP_020086619.1, WP_026868130.1, WP_020084416.1, WP_020085626.1, WP_020086764.1, WP_020086445.1, WP_020665350.1, WP_020084135.1, WP_026867959.1, WP_020084529.1, WP_020087753.1, WP_026868114.1, WP_020086522.1